Secondary metabolism > terpenoids > carotenoid biosynthesis > xanthophylls > carotenoid hydroxylase activities
Aegilops tauschii, MapMan bin assignment (PLAZA 5.0)

Identifier: 9.1.6.2.1
Parent bin: Secondary metabolism > terpenoids > carotenoid biosynthesis > xanthophylls
Child terms with annotated genes: Secondary metabolism > terpenoids > carotenoid biosynthesis > xanthophylls > carotenoid hydroxylase activities > carotenoid beta-ring hydroxylase (BCH) (2); Secondary metabolism > terpenoids > carotenoid biosynthesis > xanthophylls > carotenoid hydroxylase activities > carotenoid beta-ring hydroxylase (LUT5) (1); Secondary metabolism > terpenoids > carotenoid biosynthesis > xanthophylls > carotenoid hydroxylase activities > carotenoid epsilon-ring hydroxylase (LUT1) (1)

Secondary metabolism > terpenoids > carotenoid biosynthesis > xanthophylls > carotenoid hydroxylase activities > carotenoid beta-ring hydroxylase (BCH) (2):
AET2Gv20883500, AET4Gv20755100

Secondary metabolism > terpenoids > carotenoid biosynthesis > xanthophylls > carotenoid hydroxylase activities > carotenoid beta-ring hydroxylase (LUT5) (1):
AET6Gv20956300

Secondary metabolism > terpenoids > carotenoid biosynthesis > xanthophylls > carotenoid hydroxylase activities > carotenoid epsilon-ring hydroxylase (LUT1) (1):
AET1Gv20526800
